L-methionine biosynthesis via salvage pathway in Dacryopinax primogenitus

Class: Amino-acid biosynthesis. Proteins placed by automatic annotation (unreviewed entries).

Sub-pathway: S-methyl-5-thio-alpha-D-ribose 1-phosphate from S-methyl-5'-thioadenosine (phosphorylase route)
Step 1 of 1: S-methyl-5'-thioadenosine phosphorylase (EC 2.4.2.28). Genes: DACRYDRAFT_24103 (M5FZL6)
  S-methyl-5'-thioadenosine + phosphate = 5-(methylsulfanyl)-alpha-D-ribose 1-phosphate + adenine [RHEA:11852]

Sub-pathway: L-methionine from S-methyl-5-thio-alpha-D-ribose 1-phosphate
Step 1 of 6: S-methyl-5-thioribose-1-phosphate isomerase (EC 5.3.1.23). Genes: MRI1 (DACRYDRAFT_48123, M5G7V6)
  5-(methylsulfanyl)-alpha-D-ribose 1-phosphate = 5-(methylsulfanyl)-D-ribulose 1-phosphate [RHEA:19989]
Step 2 of 6: methylthioribulose 1-phosphate dehydratase (EC 4.2.1.109). Genes: MDE1 (DACRYDRAFT_50569, M5G3U4)
  5-(methylsulfanyl)-D-ribulose 1-phosphate = 5-methylsulfanyl-2,3-dioxopentyl phosphate + H2O [RHEA:15549]
Step 5 of 6: acireductone dioxygenase (Ni(2+)-requiring) (EC 1.13.11.53); acireductone dioxygenase (Fe(2+)-requiring) (EC 1.13.11.54). Genes: ADI1 (DACRYDRAFT_21264, M5G589)
  1,2-dihydroxy-5-(methylsulfanyl)pent-1-en-3-one + O2 = 3-(methylsulfanyl)propanoate + CO + formate + 2 H(+) [RHEA:14161]
  1,2-dihydroxy-5-(methylsulfanyl)pent-1-en-3-one + O2 = 4-methylsulfanyl-2-oxobutanoate + formate + 2 H(+) [RHEA:24504]
